A KEGG organism pathway
Organism: Kaistia sp. 32K (Prokaryotes > Bacteria > Alphaproteobacteria > Kaistia)
Derived from the reference map by orthology, which does not show that the pathway is active here.

Reactions
5-Fluoromuconolactone => 2-Maleylacetate. 5-Fluoromuconolactone + H2O <=> 2-Maleylacetate + Hydrofluoric acid (R08120, EC 3.1.1.45). Catalysed by carboxymethylenebutenolidase: K32_47080.
4-Fluoromuconolactone => 2-Maleylacetate. 4-Fluoromuconolactone + H2O <=> 2-Maleylacetate + Hydrofluoric acid (R08121, EC 3.1.1.45). Catalysed by carboxymethylenebutenolidase: K32_47080.

This pathway is Fluorobenzoate degradation - Kaistia sp. 32K.
KEGG pathway kai00364
Class: Metabolism > Xenobiotics biodegradation and metabolism
